MicroRNAs in cancer - Pteronotus mesoamericanus (Parnell's mustached bat)
KEGG pathway ppam05206
Organism: Pteronotus mesoamericanus (Parnell's mustached bat) (Eukaryotes > Animals > Mammals > Chiroptera)
The steps and any description are KEGG's general ones. This genome's genes are matched to them by orthology.
Class: Human Diseases > Cancer: overview

MicroRNA (miRNA) is a cluster of small non-encoding RNA molecules of 21 - 23 nucleotides in length, which controls gene expression post-transcriptionally either via the degradation of target mRNAs or the inhibition of protein translation. Using high-throughput profiling, dysregulation of miRNAs has been widely observed in different stages of cancer. The upregulation (overexpression) of specific miRNAs could lead to the repression of tumor suppressor gene expression, and conversely the downregulation of specific miRNAs could result in an increase of oncogene expression; both these situations induce subsequent malignant effects on cell proliferation, differentiation, and apoptosis that lead to tumor growth and progress. The miRNA signatures of cancer observed in various studies differ significantly. These inconsistencies occur due to the differences in the study populations and methodologies used. This pathway map shows the summarized results from various studies in 9 cancers, each of which is presented in a review article.

Genes:
* DNMT1 (129061540): DNA (cytosine-5)-methyltransferase 1 [K00558; EC 2.1.1.37]
* HOXD10 (129061633): homeobox protein Hox-D10 [K09295]
* ZEB2 (129061938): zinc finger E-box-binding homeobox 2 isoform X1 [K23560]
* EFNA1 (129062187): ephrin-A1 isoform X1 [K05462]
* SLC45A3 (129062258): solute carrier family 45 member 3 [K15379]
* MDM4 (129062309): protein Mdm4 [K10127]
* EFNA3 (129062396): ephrin-A3 [K05462]
* EFNA4 (129062397): ephrin-A4 isoform X1 [K05462]
* SHC1 (129062405): SHC-transforming protein 1 [K06279]
* ABCB1 (129063076): ATP-dependent translocase ABCB1 [K05658; EC 7.6.2.2]
* MET (129063382): hepatocyte growth factor receptor isoform X1 [K05099; EC 2.7.10.1]
* EZH2 (129063401): histone-lysine N-methyltransferase EZH2 [K11430; EC 2.1.1.356]
* CDK6 (129063507): cyclin-dependent kinase 6 [K02091; EC 2.7.11.22]
* NOTCH2 (129063746): neurogenic locus notch homolog protein 2 isoform X1 [K20994]
* NRAS (129063946): GTPase NRas [K07828]
* 129064134: son of sevenless [K03099]
* MAP2K1 (129064157): dual specificity mitogen-activated protein kinase kinase 1 [K04368; EC 2.7.12.2]
* TPM1 (129064196): tropomyosin alpha-1 chain isoform X1 [K10373]
* SHC4 (129064266): SHC-transforming protein 4 [K17449]
* BMF (129064360): LOW QUALITY PROTEIN: bcl-2-modifying factor [K17460]
* THBS1 (129064365): thrombospondin-1 [K16857]
* KIF23 (129064436): kinesin-like protein KIF23 [K17387]
* IKBKB (129064790): inhibitor of nuclear factor kappa-B kinase subunit beta isoform X1 [K07209; EC 2.7.11.10]
* CASP3 (129064891): caspase-3 isoform X1 [K02187; EC 3.4.22.56]
* PDGFA (129065324): platelet-derived growth factor subunit A isoform X1 [K04359]
* GLS (129065468): glutaminase kidney isoform, mitochondrial isoform X1 [K01425; EC 3.5.1.2]
* PRKCE (129065757): protein kinase C epsilon type isoform X1 [K18050; EC 2.7.11.13]
* DICER1 (129065795): endoribonuclease Dicer isoform X1 [K11592; EC 3.1.26.-]
* RPS6KA5 (129065833): ribosomal protein S6 kinase alpha-5 isoform X1 [K04445; EC 2.7.11.1]
* SOS1 (129066034): son of sevenless homolog 1 isoform X1 [K03099]
* 129066174: cytochrome P450 family 1 subfamily B1 [K07410; EC 1.14.14.1]
* CCNG1 (129066498): cyclin-G1 [K10145]
* PDGFRB (129066549): platelet-derived growth factor receptor beta isoform X1 [K05089; EC 2.7.10.1]
* CDC25C (129066655): M-phase inducer phosphatase 3 [K05867; EC 3.1.3.48]
* BAK1 (129066993): bcl-2 homologous antagonist/killer [K14021]
* DNMT3A (129067210): DNA (cytosine-5)-methyltransferase 3A [K17398; EC 2.1.1.37]
* TNXB (129067337): LOW QUALITY PROTEIN: tenascin-X [K06252]
* CDKN1A (129067419): cyclin-dependent kinase inhibitor 1 [K06625]
* PIM1 (129067423): serine/threonine-protein kinase pim-1 [K04702; EC 2.7.11.1]
* VEGFA (129067485): vascular endothelial growth factor A [K05448]
* MARCKS (129067711): myristoylated alanine-rich C-kinase substrate [K12561]
* HDAC2 (129067712): histone deacetylase 2 [K06067; EC 3.5.1.98]
* EZR (129067883): ezrin [K08007]
* NOTCH4 (129067917): LOW QUALITY PROTEIN: neurogenic locus notch homolog protein 4 [K20996]
* CCNE1 (129068119): G1/S-specific cyclin-E1 [K06626]
* CDCA5 (129068403): sororin [K17390]
* CCND1 (129068523): G1/S-specific cyclin-D1 [K04503]
* HDAC4 (129068576): histone deacetylase 4 [K11406; EC 3.5.1.98]
* MAPK7 (129068690): mitogen-activated protein kinase 7 isoform X1 [K04464; EC 2.7.11.24]
* EGFR (129068919): epidermal growth factor receptor isoform X1 [K04361; EC 2.7.10.1]
* E2F2 (129068981): transcription factor E2F2 [K09389]
* STMN1 (129068992): stathmin [K04381]
* HDAC1 (129069270): histone deacetylase 1 [K06067; EC 3.5.1.98]
* PIK3R3 (129069407): phosphatidylinositol 3-kinase regulatory subunit gamma isoform X1 [K02649]
* PTEN (129069750): phosphatidylinositol 3,4,5-trisphosphate 3-phosphatase and dual-specificity protein phosphatase PTEN [K01110; EC 3.1.3.16, 3.1.3.48, 3.1.3.67]
* PLAU (129069768): urokinase-type plasminogen activator [K01348; EC 3.4.21.73]
* DDIT4 (129069901): DNA damage-inducible transcript 4 protein [K08270]
* SIRT1 (129069947): NAD-dependent protein deacetylase sirtuin-1 isoform X1 [K11411; EC 2.3.1.286]
* PRKCA (129070225): protein kinase C alpha type [K02677; EC 2.7.11.13]
* CRK (129070345): adapter molecule crk isoform X1 [K04438]
* 129070417: vitamin D3 24-hydroxylase [K07436; EC 1.14.15.16]
* MMP9 (129070437): matrix metalloproteinase-9 [K01403; EC 3.4.24.35]
* E2F1 (129070474): transcription factor E2F1 [K17454]
* DNMT3B (129070478): DNA (cytosine-5)-methyltransferase 3B isoform X1 [K17399; EC 2.1.1.37]
* PLCG1 (129070698): 1-phosphatidylinositol 4,5-bisphosphate phosphodiesterase gamma-1 [K01116; EC 3.1.4.11]
* CDC25B (129070824): M-phase inducer phosphatase 2 isoform X1 [K05866; EC 3.1.3.48]
* IRS2 (129071212): insulin receptor substrate 2 isoform X1 [K07187]
* HMOX1 (129071260): heme oxygenase 1 [K00510; EC 1.14.14.18]
* 129071337: ubiquitin-conjugating enzyme E2 I [K10577]
* TIMP3 (129071344): metalloproteinase inhibitor 3 [K16866]
* WNT3 (129071521): proto-oncogene Wnt-3 [K00312]
* ITGB3 (129071582): integrin beta-3 isoform X1 [K06493]
* MCL1 (129072028): induced myeloid leukemia cell differentiation protein Mcl-1 [K02539]
* BCL2L11 (129072137): bcl-2-like protein 11 isoform X1 [K16341]
* TP53 (129072290): cellular tumor antigen p53 [K04451]
* FZD3 (129072540): frizzled-3 [K02329]
* TGFB2 (129072973): transforming growth factor beta-2 proprotein isoform X1 [K13376]
* HRAS (129073113): GTPase HRas isoform X1 [K02833]
* SLC7A1 (129073486): high affinity cationic amino acid transporter 1 [K13863]
* CCND2 (129074231): G1/S-specific cyclin-D2 [K10151]
* 129074464: transforming protein RhoA-like isoform X1 [K04513]
* PIK3R1 (129074590): phosphatidylinositol 3-kinase regulatory subunit alpha isoform X1 [K02649]
* NOTCH3 (129074800): neurogenic locus notch homolog protein 3 [K20995]
* PIK3R2 (129074969): phosphatidylinositol 3-kinase regulatory subunit beta [K02649]
* PLCG2 (129075160): 1-phosphatidylinositol 4,5-bisphosphate phosphodiesterase gamma-2 [K05859; EC 3.1.4.11]
* ST14 (129075346): suppressor of tumorigenicity 14 protein [K08670; EC 3.4.21.109]
* MTOR (129075656): serine/threonine-protein kinase mTOR [K07203; EC 2.7.11.1]
* PIK3CD (129075675): phosphatidylinositol 4,5-bisphosphate 3-kinase catalytic subunit delta isoform isoform X1 [K00922; EC 2.7.1.153]
* ERBB3 (129075763): receptor tyrosine-protein kinase erbB-3 isoform X1 [K05084; EC 2.7.10.1]
* GLS2 (129075783): glutaminase liver isoform, mitochondrial isoform X1 [K01425; EC 3.5.1.2]
* MDM2 (129075868): E3 ubiquitin-protein ligase Mdm2 isoform X1 [K06643; EC 2.3.2.27]
* HMGA2 (129075989): high mobility group protein HMGI-C [K09283]
* PIK3CA (129076577): phosphatidylinositol 4,5-bisphosphate 3-kinase catalytic subunit alpha isoform [K00922; EC 2.7.1.153]
* PAK4 (129076651): serine/threonine-protein kinase PAK 4 isoform X1 [K05734; EC 2.7.11.1]
* PRKCB (129076731): protein kinase C beta type isoform X1 [K19662; EC 2.7.11.13]
* PDCD4 (129077175): programmed cell death protein 4 [K16865]
* FGFR3 (129077479): fibroblast growth factor receptor 3 isoform X1 [K05094; EC 2.7.10.1]
* PDGFRA (129077631): platelet-derived growth factor receptor alpha isoform X1 [K04363; EC 2.7.10.1]
* EP300 (129077851): histone acetyltransferase p300 [K04498; EC 2.3.1.48]
* PDGFB (129077932): platelet-derived growth factor subunit B [K17386]
* MAPK3 (129078069): mitogen-activated protein kinase 3 [K04371; EC 2.7.11.24]
* MAP2K2 (129078155): dual specificity mitogen-activated protein kinase kinase 2 [K04369; EC 2.7.12.2]
* HNRNPK (129078233): heterogeneous nuclear ribonucleoprotein K isoform X1 [K12886]
* ROCK1 (129078629): rho-associated protein kinase 1 isoform X1 [K04514; EC 2.7.11.39]
* BCL2 (129078764): apoptosis regulator Bcl-2 isoform X1 [K02161]
* SERPINB5 (129078909): serpin B5 [K10139]
* WNT3A (129079093): protein Wnt-3a [K00312]
* NOTCH1 (129079176): neurogenic locus notch homolog protein 1 [K02599]
* ABL1 (129079203): tyrosine-protein kinase ABL1 isoform X1 [K06619; EC 2.7.10.2]
* RECK (129079423): reversion-inducing cysteine-rich protein with Kazal motifs [K17461]
* TNC (129079622): tenascin [K06252]
* TP63 (129079874): tumor protein 63 isoform X1 [K10149]
* 129080015: ubiquitin-conjugating enzyme E2 I [K10577]
* EFNA2 (129080087): ephrin-A2 [K05462]
* IGF2BP1 (129080114): insulin-like growth factor 2 mRNA-binding protein 1 isoform X1 [K17391]
* IRS1 (129080305): insulin receptor substrate 1 [K16172]
* BMPR2 (129080418): bone morphogenetic protein receptor type-2 [K04671; EC 2.7.11.30]
* CD44 (129080465): CD44 antigen isoform X1 [K06256]
* SPRY2 (129080927): protein sprouty homolog 2 [K17383]
* PRKCG (129081586): protein kinase C gamma type isoform X1 [K19663; EC 2.7.11.13]
* APC2 (129081677): adenomatous polyposis coli protein 2 isoform X1 [K02085]
* TNN (129081861): tenascin-N [K06252]
* PTGS2 (129081870): prostaglandin G/H synthase 2 [K11987; EC 1.14.99.1]
* TNR (129081897): tenascin-R [K06252]
* 129083093: ubiquitin-conjugating enzyme E2 I [K10577]
* SOCS1 (129083397): suppressor of cytokine signaling 1 [K04694]
* UBE2I (129083560): SUMO-conjugating enzyme UBC9 [K10577]
* CREBBP (129083641): CREB-binding protein isoform X1 [K04498; EC 2.3.1.48]
* ABCC1 (129083713): multidrug resistance-associated protein 1 [K05665; EC 7.6.2.3]
* APC (129083908): adenomatous polyposis coli protein isoform X1 [K02085]
* EFNA5 (129083924): ephrin-A5 isoform X1 [K05462]
* MYC (129084081): myc proto-oncogene protein [K04377]
* CCNE2 (129084214): G1/S-specific cyclin-E2 [K06626]
* ZFPM2 (129084270): zinc finger protein ZFPM2 isoform X1 [K17442]
* ITGA5 (129084791): integrin alpha-5 [K06484]
* KRAS (129084969): GTPase KRas isoform X1 [K07827]
* CDKN1B (129085013): cyclin-dependent kinase inhibitor 1B [K06624]
* FSCN1 (129085028): fascin [K23551]
* NFKB1 (129085322): nuclear factor NF-kappa-B p105 subunit isoform X1 [K02580]
* SOX4 (129085785): transcription factor SOX-4 [K23581]
* E2F3 (129085787): transcription factor E2F3 [K06620]
* ZEB1 (129085829): zinc finger E-box-binding homeobox 1 [K09299]
* RDX (129085899): radixin [K05762]
* 129085967: LOW QUALITY PROTEIN: transforming protein RhoA-like [K04513]
* ATM (129086012): serine-protein kinase ATM [K04728; EC 2.7.11.1]
* MAPK1 (129086248): mitogen-activated protein kinase 1 [K04371; EC 2.7.11.24]
* BMI1 (129086293): polycomb complex protein BMI-1 [K11459]
* CRKL (129086337): crk-like protein [K04438]
* VIM (129086544): vimentin [K07606]
* HDAC5 (129086583): histone deacetylase 5 isoform X1 [K11406; EC 3.5.1.98]
* GRB2 (129086587): growth factor receptor-bound protein 2 [K04364]
* RPTOR (129086631): regulatory-associated protein of mTOR [K07204]
* BRCA1 (129086900): LOW QUALITY PROTEIN: breast cancer type 1 susceptibility protein [K10605; EC 2.3.2.27]
* STAT3 (129086937): signal transducer and activator of transcription 3 isoform X1 [K04692]
* ERBB2 (129087036): receptor tyrosine-protein kinase erbB-2 [K05083; EC 2.7.10.1]
* RASSF1 (129087612): ras association domain-containing protein 1 isoform X1 [K09850]
* RHOA (129087688): transforming protein RhoA [K04513]
* CDC25A (129087811): M-phase inducer phosphatase 1 isoform X1 [K06645; EC 3.1.3.48]
* MMP16 (129087971): matrix metalloproteinase-16 [K07996; EC 3.4.24.-]
* TRIM71 (129088015): E3 ubiquitin-protein ligase TRIM71 [K12035; EC 2.3.2.27]
* FOXP1 (129088229): forkhead box protein P1 isoform X1 [K23582]
* PIK3CB (129088291): phosphatidylinositol 4,5-bisphosphate 3-kinase catalytic subunit beta isoform [K00922; EC 2.7.1.153]
* RAF1 (129088423): RAF proto-oncogene serine/threonine-protein kinase isoform X1 [K04366; EC 2.7.11.1]

Related pathways:
* Colorectal cancer; Glioma; Prostate cancer; Bladder cancer; Small cell lung cancer; Non-small cell lung cancer
